# Lipid metabolism > glycerolipid metabolism > triacylglycerol biosynthesis > phospholipid:diacylglycerol acyltransferase activities

Organism: Marchantia polymorpha
Source: MapMan bin assignment (MapMan store resource 538)

Lipid metabolism > glycerolipid metabolism > triacylglycerol biosynthesis > phospholipid:diacylglycerol acyltransferase activities > phospholipid:diacylglycerol acyltransferase (PDAT) (1):
mapoly0008s0119

Identifier: 5.2.3.2
Parent bin: Lipid metabolism > glycerolipid metabolism > triacylglycerol biosynthesis
Child terms with annotated genes: Lipid metabolism > glycerolipid metabolism > triacylglycerol biosynthesis > phospholipid:diacylglycerol acyltransferase activities > phospholipid:diacylglycerol acyltransferase (PDAT) (1)
